Target: Olfm2
Organism: Rattus norvegicus (translated from human by orthology)
Identifier: Q568Y7
Protein name: Noelin-2

Regulation collected from pathway and interaction resources:
1. Binding partners, no direction known: A0A8I5ZKD8 [HPRD, SPIKE; PMID 16169070]; A6I1C1 [HPRD, SPIKE; PMID 16169070]; Eif1 [HPRD, SPIKE; PMID 16169070, 17145710]; Eif1-ps8 [HPRD, SPIKE; PMID 16169070, 17145710]; Fancf [HPRD, SPIKE; PMID 16169070]; Nbas [HPRD, SPIKE; PMID 16169070]; Rps6 [HPRD, SPIKE; PMID 16169070]; Srsf5 [HPRD, SPIKE; PMID 16169070]